# Coenzyme metabolism > tetrahydrofolate metabolism > gamma-glutamyl hydrolase (GGH)

Organism: Selaginella moellendorffii
Source: MapMan bin assignment (PLAZA 5.0)

Genes assigned to this bin (3):
- SMO165G0138
- SMO165G0059
- SMO272G0009

Identifier: 7.5.8
Parent bin: Coenzyme metabolism > tetrahydrofolate metabolism
